phosphatidylcholine biosynthesis III

Organism: Zea mays B73
Source: MaizeGDB_E2P2_B73 E2P2 pathway table (computationally predicted pathway/genome database)

Reactions in order:
1. S-adenosyl-L-methionine + O-phosphoethanolamine => H+ + S-adenosyl-L-homocysteine + N-methylethanolamine phosphate (EC 2.1.1.103; 2.1.1.103-RXN)
   enzyme: phosphoethanolamine N-methyltransferase, encoded by Zm00001eb045860, Zm00001eb148100, Zm00001eb149130, Zm00001eb155940, Zm00001eb221850, Zm00001eb294690, Zm00001eb341430, Zm00001eb346160, Zm00001eb360800
2. H+ + N-methylethanolamine phosphate + CTP => CDP-N-methylethanolamine + diphosphate (EC 2.7.7.57; 2.7.7.57-RXN)
   no enzyme is linked to this step in the database
3. CDP-N-methylethanolamine + a 1,2-diacyl-sn-glycerol => a phosphatidyl-N-methylethanolamine + CMP + H+ (EC 2.7.8; RXN4FS-1)
   no enzyme is linked to this step in the database
4. S-adenosyl-L-methionine + a phosphatidyl-N-methylethanolamine => a phosphatidyl-N-dimethylethanolamine + H+ + S-adenosyl-L-homocysteine (EC 2.1.1.71; 2.1.1.71-RXN)
   enzyme: phosphatidyl-N-methylethanolamine N-methyltransferase, encoded by Zm00001eb184520
5. S-adenosyl-L-methionine + a phosphatidyl-N-dimethylethanolamine => a phosphatidylcholine + S-adenosyl-L-homocysteine + H+ (EC 2.1.1.71; RXN4FS-2)
   enzyme: phosphatidyl-N-methylethanolamine N-methyltransferase, encoded by Zm00001eb184520

Genes (10): Zm00001eb045860, Zm00001eb148100, Zm00001eb149130, Zm00001eb155940, Zm00001eb221850, Zm00001eb294690, Zm00001eb341430, Zm00001eb346160, Zm00001eb360800, Zm00001eb184520

Identifier: PWY4FS-3
Pathway class: Phosphatidylcholine Biosynthesis
Evidence in the reference record: experimental
References: PMID 16666464, 16666397, 7998981

Summary (from the reference record of this pathway):
Phosphatidylcholine is one of the major constituents of membrane phospholipids (see superpathway of phospholipid biosynthesis II (plants)). The phosphatidylcholine biosynthetic pathways vary among different organisms. There are at least four alternative routes have been reported in plants. Two additional routes were reported in animals[PMID 438165] and bacteria[PMID 10858449]. 1) The Kennedy pathway (phosphatidylcholine biosynthesis I) depends on choline kinase and on the availability of choline. 2) The second pathway (phosphatidylcholine biosynthesis II) depends on three consecutive N-methylation steps that are carried out on phospho-bases, phosphoethanolamine, phospho-N-methylethanolamine, and phospho-N-dimethylethanolamine. 3) The third pathway (depicted here) depends on an initial N-methylation with phospho-base phosphoethanolamine, and followed by two downstream N-methylations on phosphatidyl-bases, phosphatidyl-N-methylethanolamine and phosphatidyl-N-dimethylethanolamine. In plants, phosphatidyl-N-methylethanolamine is believed to be derived from CDP-methylethanolamine, whereas in animals, it is a direct methylation product from phosphatidylethanolamine[PMID 438165]. 4) The forth pathway (phosphatidylcholine biosynthesis IV) depends on two N-methylations with phospho-base phosphoethanolamine and phospho-N-methylethanolamine, followed by a downstream N-methylation on phosphatidyl-base phosphatidyl-N-dimethylethanolamine. Radio tracer experiments with crude cell extracts suggested such a pathway in soybean and carrot [PMID 16666464].
